One subsystem of Path2Models BMID000000142661, a genome-scale metabolic model of Erwinia sp. (strain Ejp617): 2 reactions and 2 genes.
The model assigns no subsystems; reactions are grouped by the KEGG pathway of their KEGG reaction, so a group may be only a fragment of its pathway. Arrows are two-way because the pipeline did not curate directions.

- H2O + dTDP-4-dehydro-6-deoxy-alpha-D-glucose <-> dTDP-alpha-D-glucose in the intracellular. dTDPglucose 4,6-hydro-lyase (EC 4.2.1.46), encoded by EJP617_13870.
- H(+) + diphosphate(3-) + dTDP-alpha-D-glucose <-> H(+) + dTTP(3-) + alpha-D-glucose 1-phosphate(2-) in the intracellular. dTTP:alpha-D-glucose-1-phosphate thymidylyltransferase (EC 2.7.7.24, 2.7.7.33), encoded by EJP617_13880.

Genes: EJP617_13870, EJP617_13880

Subsystem: Polyketide sugar unit biosynthesis